Pathway: Aminobenzoate degradation - Cognatishimia activa
KEGG pathway cact00627
Organism: Cognatishimia activa (Prokaryotes > Bacteria > Alphaproteobacteria > Cognatishimia)
Derived from the reference map by orthology, which does not show that the pathway is active here.
Only part of this genome's gene assignments is listed here.
Class: Metabolism > Xenobiotics biodegradation and metabolism

Reactions
* 3,4-Dihydroxybenzoate => 4-Carboxy-2-hydroxymuconate semialdehyde. 3,4-Dihydroxybenzoate + Oxygen <=> 4-Carboxy-2-hydroxymuconate semialdehyde (R01632, EC 1.13.11.8). Catalysed by protocatechuate 4,5-dioxygenase, alpha chain: HZ995_05415.
* Benzonitrile => Benzamide. Benzonitrile + H2O <=> Benzamide (R05596, EC 4.2.1.84). Catalysed by nitrile hydratase subunit alpha: nthA (HZ995_00560); nitrile hydratase subunit beta: nthB (HZ995_00555).
* 3-O-Methylgallate => 2-Pyrone-4,6-dicarboxylate. 3-O-Methylgallate + Oxygen <=> 2-Pyrone-4,6-dicarboxylate + Methanol (R04280, EC 1.13.11.8). Catalysed by protocatechuate 4,5-dioxygenase, alpha chain: HZ995_05415.
* Gallate => (1E)-4-Oxobut-1-ene-1,2,4-tricarboxylate. Gallate + Oxygen <=> (1E)-4-Oxobut-1-ene-1,2,4-tricarboxylate (R09565, EC 1.13.11.8). Catalysed by protocatechuate 4,5-dioxygenase, alpha chain: HZ995_05415.
* 3-O-Methylgallate => 4-Carboxy-2-hydroxy-6-methoxy-6-oxohexa-2,4-dienoate. 3-O-Methylgallate + Oxygen <=> 4-Carboxy-2-hydroxy-6-methoxy-6-oxohexa-2,4-dienoate (R09272, EC 1.13.11.8). Catalysed by protocatechuate 4,5-dioxygenase, alpha chain: HZ995_05415.
